A KEGG organism pathway
Organism: Neisseria subflava (Prokaryotes > Bacteria > Betaproteobacteria > Neisseria)
The steps and any description are KEGG's general ones. This genome's genes are matched to them by orthology.

Genes
  cysE (FAH66_06400): serine O-acetyltransferase [K00640; EC 2.3.1.30]

Name of this pathway: Exopolysaccharide biosynthesis - Neisseria subflava
KEGG pathway nsf00543
Class: Metabolism > Glycan biosynthesis and metabolism
